Organism: Prunus avium
Source: SweetcherryCyc enzyme list, placed on PMN pathways by enzyme name (computationally predicted pathway/genome database)

Steps:
1. 2 L-ascorbate + hydrogen peroxide => L-ascorbate + dehydroascorbate + 2 H2O (EC 1.11.1.11; spontaneous)
   enzyme: L-ascorbate peroxidase, encoded by PAV_SC0000044.1_G290.1.MK, PAV_SC0000195.1_G500.1.MK, PAV_SC0000257.1_G200.1.MK, PAV_SC0000323.1_G480.1.MK, PAV_SC0000373.1_G340.1.MK, PAV_SC0003845.1_G140.1.MK
2. dehydroascorbate + H2O + H+ => dehydroascorbate (bicyclic form) (spontaneous)
3. dehydroascorbate (bicyclic form) => 2,3-didehydro-L-gulonate + H+ (spontaneous)
   follows step 1
4. 2,3-didehydro-L-gulonate => 2-carboxy-L-xylonolactone (spontaneous)
5. 2-carboxy-L-xylonolactone + H2O => 2-carboxy-L-threo-pentonate + H+ (spontaneous)

Genes (6): PAV_SC0000044.1_G290.1.MK, TAPX, PAV_SC0000257.1_G200.1.MK, PAV_SC0000323.1_G480.1.MK, PAV_SC0000373.1_G340.1.MK, APX2

Pathway name: L-ascorbate degradation V

Identifier: PWY-6959
Pathway class: L-Ascorbate Degradation
Evidence in the reference record: computational

Summary (from the reference record of this pathway):
Summary from MetaCyc:

General Background

L-ascorbate, also known as vitamin C, fulfils multiple essential roles in both plants and animals. Being a strong reducing agent, it functions as an antioxidant and a redox buffer. It is also a cofactor for several enzymes, which are involved in many important pathways, including collagen hydroxylation, carnitine biosynthesis, norepinephrine biosynthesis, and hormone and tyrosine metabolism. In plants L-ascorbate is also implicated in defense against pathogens and in control of plant growth and development. A significant proportion of a plant’s ascorbate is found in the apoplast (the aqueous solution permeating the cell walls) [PMID 15608627].

Under aerobic conditions L-ascorbate is oxidized in cells to dehydroascorbate (via the radical monodehydroascorbate radical), which can be recycled back to ascorbate by the ascorbate glutathione cycle. However, once formed, dehydroascorbate can be further broken down in vivo by irreversible reactions, escaping the ascorbate glutathione cycle.

Several pathways for the irreversible catabolism of ascorbate have been described. Facultatively aerobic bacteria such as Escherichia coli and Klebsiella pneumoniae degrade L-ascorbate by different pathways under aerobic and anaerobic conditions (see L-ascorbate degradation II (bacterial, aerobic) and L-ascorbate degradation I (bacterial, anaerobic)). The anaerobic pathway begins with phosphorylation of ascorbate (mediated by a PTS-type transporter), while the aerobic pathway proceeds via 2,3-didehydro-L-gulonate. Both pathways produce D-xylulose 5-phosphate, a centeral metabolite that is fed into the pentose phosphate pathway [PMID 18708499].

Plants from the Vitaceae family (e.g. grapes) metabolize ascorbate to L-tartrate via the intermediates 2-keto-L-gulonate and L-idonate (see pathway L-ascorbate degradation IV). The tartrate skeleton is derived from carbons 1-4 of L-ascorbate, indicating a cleavage between carbons 4 and 5 [PMID 16567629]. 

The geraniaceous plant Pelargonium crispum metabolizes ascorbate to L-tartrate and oxalate via a different pathway, with L-threonate, rather than L-idonate, as an intermediate (see pathway L-ascorbate degradation III). In this case the tartrate skeleton is derived from carbons 3-6 of L-ascorbate, indicating a cleavage between carbons 2 and 3 [PMID 15862089]. Grapes are also known to accumulate oxalate, and thus may be using both pathways to generate tartrate.

About This Pathway

2,3-didehydro-L-gulonate (DKG) is a well established degradation product of dehydroascorbate (DHA), although the pathway(s) it is involved in are not well characterized. A study of ascorbate degradation by human lens homogenates found that under non-oxidative conditions DHA was hydrolyzed to DKG, which was subsequently converted to oxalate and L-erythrulose [PMID 10727845]. These findings contradicted an earlier study of L-ascorbate degradation into oxalate in several plants, which found that DKG was a very poor substrate for oxalate production (although it is possible that the pathways differ among plants and animals) [PMID 16659288].

This pathway describes the findings of a careful study that evaluated the different chemical reactions involved in DHA catabolism in the plant apoplast [PMID 21846329]. The study determined that DHA is a branch point in ascorbate catabolism - under oxidative conditions it is oxidized to oxalate and its esters (see L-ascorbate degradation III), while under non-oxidative conditions it is hydrolyzed to DKG. The oxidation:hydrolysis ratio is determined by the concentration of reactive oxygen species. 

Under non-enzymatic, non-oxidative conditions, DKG was formed slowly and converted to 2-carboxy-L-xylonolactone, which was reversibly de-lactonized to 2-carboxy-L-threo-pentonate [PMID 21846329]. There was little evidence for enzyme activity in the catabolism of DKG. The presence of either L-ascorbate or hydrogen peroxide supressed the formation of 2-carboxy-L-xylonolactone, suggesting that DKG was diverted under these conditions to competing oxidative pathways.

The fact that the pathway proceeds non-enzymatically suggests that it may occur in the apoplast of most, if not all plants.
